Citric acid cycle in Clostridium cocleatum ATCC 29902
Subsystem of AGORA2 Clostridium cocleatum ATCC 29902, a genome-scale metabolic model of Clostridium cocleatum ATCC 29902, version 2.01. It holds 10 reactions and 7 genes.

reaction | equation | compartment | EC | gene rule | PMID
ACONTa: aconitase (half-reaction A, Citrate hydro-lyase) | Citrate <=> cis-Aconitate + H2O | cytosol | 4.2.1.3 | unknown gene and BMW96_RS05385 | -
ACONTb: aconitase (half-reaction B, Isocitrate hydro-lyase) | cis-Aconitate + H2O <=> Isocitrate | cytosol | 4.2.1.3 | unknown gene and BMW96_RS05385 | -
ICDHx: isocitrate dehydrogenase NAD | Isocitrate + NAD+ <=> 2-Oxoglutarate + CO2 + NADH | cytosol | 1.1.1.41 | BMW96_RS05390 | -
ICDHyr: isocitrate dehydrogenase (NADP) | Isocitrate + NADP+ <=> 2-Oxoglutarate + CO2 + NADPH | cytosol | 1.1.1.42 | - | -
FRD3: fumarate reductase | 2-Demethylmenaquinol 8 + Fumarate => 2-Demethylmenaquinone 8 + Succinate | cytosol | 1.3.99.1 | - | -
FRD7: fumarate reductase | Fumarate + Ubiquinol-8 => Ubiquinone-8 + Succinate | cytosol | 1.3.99.1 | - | -
FUM: Fumarase | Fumarate + H2O <=> L-malate | cytosol | 4.2.1.2 | BMW96_RS04685 or BMW96_RS04680 | -
MDH: Malate Dehydrogenase | L-malate + NAD+ <=> H+ + NADH + Oxaloacetate | cytosol | 1.1.1.299, 1.1.1.37 | BMW96_RS09600 | -
OAASr: Oxaloacetate synthase, reversible | Citrate + CoA + H+ <=> Acetyl-CoA + H2O + Oxaloacetate | cytosol | 2.3.3.1, 2.3.3.3, 4.1.3.7 | BMW96_RS11845 | -
PPCKr: phosphoenolpyruvate carboxykinase | ATP + Oxaloacetate <=> ADP + CO2 + Phosphoenolpyruvate | cytosol | 4.1.1.49 | BMW96_RS04355 | -

Genes: BMW96_RS05385, BMW96_RS04685, BMW96_RS04680, BMW96_RS05390, BMW96_RS09600, BMW96_RS11845, BMW96_RS04355